Organism: Clostridium tetani E88 Massachusetts, genome GCF_000007625.1 (Clostridia); 10 of 18 orthologous groups of one pathway present.

- Pgi, Glucose-6-phosphate isomerase (COG0166; EC 5.3.1.9): CTC_RS12360 (WP_011100534.1, 449 aa)
  alpha-D-glucose 6-phosphate = beta-D-fructose 6-phosphate
- PfkA, 6-phosphofructokinase, ATP- or PPi-dependent (COG0205; EC 2.7.1.11;EC 2.7.1.90): CTC_RS12800 (WP_011100614.1, 319 aa)
  beta-D-fructose 6-phosphate + ATP = beta-D-fructose 1,6-bisphosphate + ADP + H(+); beta-D-fructose 6-phosphate + diphosphate = beta-D-fructose 1,6-bisphosphate + phosphate + H(+)
- RbsK, 6-phosphofructokinase, ribokinase family (COG0524; EC 2.7.1.11): CTC_RS02545 (WP_011098800.1, 339 aa), CTC_RS04560 (WP_023437761.1, 306 aa), CTC_RS12060 (WP_011100487.1, 309 aa)
  beta-D-fructose 6-phosphate + ATP = beta-D-fructose 1,6-bisphosphate + ADP + H(+)
- Fba, Fructose bisphosphate aldolase, class II (COG0191; EC 4.1.2.13): CTC_RS01730 (WP_035110988.1, 316 aa), CTC_RS02540 (WP_011098799.1, 281 aa)
  beta-D-fructose 1,6-bisphosphate = D-glyceraldehyde 3-phosphate + dihydroxyacetone phosphate
- TpiA, Triosephosphate isomerase (COG0149; EC 5.3.1.1): CTC_RS01920 (WP_035111021.1, 249 aa)
  D-glyceraldehyde 3-phosphate = dihydroxyacetone phosphate
- GapA, Glyceraldehyde-3-phosphate dehydrogenase (COG0057; EC 1.2.1.12): CTC_RS01910 (WP_011098686.1, 335 aa)
  D-glyceraldehyde 3-phosphate + phosphate + NAD(+) = (2R)-3-phospho-glyceroyl phosphate + NADH + H(+)
- Pgk, 3-phosphoglycerate kinase (COG0126; EC 2.7.2.3): CTC_RS01915 (WP_035124499.1, 398 aa)
  (2R)-3-phosphoglycerate + ATP = (2R)-3-phospho-glyceroyl phosphate + ADP
- GpmI, Phosphoglycerate mutase, BPG-independent (COG0696; EC 5.4.2.12): CTC_RS01925 (WP_011098689.1, 513 aa)
  (2R)-2-phosphoglycerate = (2R)-3-phosphoglycerate
- Eno, Enolase (COG0148; EC 4.2.1.11): CTC_RS01930 (WP_011098690.1, 431 aa)
  (2R)-2-phosphoglycerate = phosphoenolpyruvate + H2O
- PykF, Pyruvate kinase (COG0469; EC 2.7.1.40): CTC_RS12795 (WP_011100613.1, 584 aa)
  pyruvate + ATP = phosphoenolpyruvate + ADP + H(+)
Not found in this genome: Glk (COG0837), Hxk (COG5026), OxdD (COG2140), Pfk2 (COG4809), Fba1 (COG3588), FbaB (COG1830), GpmA (COG0588), ApgM (COG3635)

Pathway or system: Glycolysis.
